Terpenoid backbone biosynthesis - Bombus bifarius (two-form bumblebee)
KEGG pathway bbif00900
Organism: Bombus bifarius (two-form bumblebee) (Eukaryotes > Animals > Insects > Hymenoptera)
Projected from a reference pathway through KEGG orthologs, so not all of it need apply to this organism.
Class: Metabolism > Metabolism of terpenoids and polyketides

C5 isoprenoid biosynthesis, mevalonate pathway (module M00095, complete in this genome):
1) Acetyl-CoA <=> Acetoacetyl-CoA. 2 Acetyl-CoA <=> CoA + Acetoacetyl-CoA (R00238, EC 2.3.1.9). Catalysed by acetyl-CoA C-acetyltransferase: Acat2 (117206845), Acat1 (117211556).
2) Acetoacetyl-CoA + Acetyl-CoA => (S)-3-Hydroxy-3-methylglutaryl-CoA. (S)-3-Hydroxy-3-methylglutaryl-CoA + CoA <=> Acetyl-CoA + H2O + Acetoacetyl-CoA (R01978, EC 2.3.3.10). Catalysed by hydroxymethylglutaryl-CoA synthase: Hmgs (117213065).
3) (S)-3-Hydroxy-3-methylglutaryl-CoA => (R)-Mevalonate. (R)-Mevalonate + CoA + 2 NADP+ <=> (S)-3-Hydroxy-3-methylglutaryl-CoA + 2 NADPH + 2 H+ (R02082, EC 1.1.1.34). Catalysed by hydroxymethylglutaryl-CoA reductase (NADPH): Hmgcr (117212391).
4) (R)-Mevalonate => (R)-5-Phosphomevalonate. ATP + (R)-Mevalonate <=> ADP + (R)-5-Phosphomevalonate (R02245, EC 2.7.1.36). Catalysed by mevalonate kinase: 117215372.
5) (R)-5-Phosphomevalonate => (R)-5-Diphosphomevalonate. ATP + (R)-5-Phosphomevalonate <=> ADP + (R)-5-Diphosphomevalonate (R03245, EC 2.7.4.2). Catalysed by phosphomevalonate kinase: Pmvk (117210528).
6) (R)-5-Diphosphomevalonate => Isopentenyl diphosphate. ATP + (R)-5-Diphosphomevalonate <=> ADP + Orthophosphate + Isopentenyl diphosphate + CO2 (R01121, EC 4.1.1.33). Catalysed by diphosphomevalonate decarboxylase: Mvd (117211736).
7) Isopentenyl diphosphate <=> Dimethylallyl diphosphate (R01123, EC 5.3.3.2). Catalysed by isopentenyl-diphosphate Delta-isomerase: Idi (117212006).

C10-C20 isoprenoid biosynthesis, non-plant eukaryotes (module M00367, complete in this genome):
1) Dimethylallyl diphosphate + Isopentenyl diphosphate => Geranyl diphosphate. Dimethylallyl diphosphate + Isopentenyl diphosphate <=> Diphosphate + Geranyl diphosphate (R01658, EC 2.5.1.1). Catalysed by farnesyl diphosphate synthase: Fpps (117213223); geranylgeranyl diphosphate synthase, type III: qm (117206461).
2) Geranyl diphosphate + Isopentenyl diphosphate => trans,trans-Farnesyl diphosphate. Geranyl diphosphate + Isopentenyl diphosphate <=> Diphosphate + trans,trans-Farnesyl diphosphate (R02003, EC 2.5.1.10). Catalysed by farnesyl diphosphate synthase: Fpps; geranylgeranyl diphosphate synthase, type III: qm.
3) trans,trans-Farnesyl diphosphate + Isopentenyl diphosphate => Geranylgeranyl diphosphate. trans,trans-Farnesyl diphosphate + Isopentenyl diphosphate <=> Diphosphate + Geranylgeranyl diphosphate (R02061, EC 2.5.1.29). Catalysed by geranylgeranyl diphosphate synthase, type III: qm.

Further reactions:
- trans,trans-Farnesyl diphosphate => ditrans,polycis-Polyprenyl diphosphate. trans,trans-Farnesyl diphosphate + n Isopentenyl diphosphate <=> ditrans,polycis-Polyprenyl diphosphate + n Diphosphate (R05556, EC 2.5.1.87). Catalysed by ditrans,polycis-polyprenyl diphosphate synthase: Dhdds (117210816); dehydrodolichyl diphosphate syntase complex subunit NUS1: Tango14 (117211161).
- (2E,6E)-Farnesol <=> 2-trans,6-trans-Farnesal. (2E,6E)-Farnesol + NADP+ <=> 2-trans,6-trans-Farnesal + NADPH + H+ (R03264, EC 1.1.1.216). Catalysed by NADP+-dependent farnesol dehydrogenase: 117205472, 117205473, 117205509, 117205511, 117205512, 117205729, 117216216.
- trans,trans-Farnesyl diphosphate => all-trans-Decaprenyl diphosphate. trans,trans-Farnesyl diphosphate + 7 Isopentenyl diphosphate <=> all-trans-Decaprenyl diphosphate + 7 Diphosphate (R09249, EC 2.5.1.91). Catalysed by decaprenyl-diphosphate synthase subunit 1: qless (117205803); decaprenyl-diphosphate synthase subunit 2: Pdss2 (117205150).
- trans,trans-Farnesyl diphosphate => S-Farnesyl protein. trans,trans-Farnesyl diphosphate + Protein-cysteine <=> S-Farnesyl protein + Diphosphate (R09844, EC 2.5.1.58). Catalysed by protein farnesyltransferase subunit beta: Fntb (117209940); protein farnesyltransferase/geranylgeranyltransferase type-1 subunit alpha: Fnta (117208581).
- S-Farnesyl protein => Protein C-terminal S-farnesyl-L-cysteine. S-Farnesyl protein + H2O <=> Protein C-terminal S-farnesyl-L-cysteine + Peptide (R09845, EC 3.4.24.84). Catalysed by STE24 endopeptidase: 117205249; intramembrane prenyl-peptidase: Sras (117205095).
- Protein C-terminal S-farnesyl-L-cysteine => Protein C-terminal S-farnesyl-L-cysteine methyl ester. S-Adenosyl-L-methionine + Protein C-terminal S-farnesyl-L-cysteine <=> S-Adenosyl-L-homocysteine + Protein C-terminal S-farnesyl-L-cysteine methyl ester (R04496, EC 2.1.1.100). Catalysed by protein-S-isoprenylcysteine O-methyltransferase: ste14 (117217135).
- Farnesylcysteine => 2-trans,6-trans-Farnesal. Farnesylcysteine + Oxygen + H2O <=> 2-trans,6-trans-Farnesal + L-Cysteine + Hydrogen peroxide (R09562, EC 1.8.3.5, 1.8.3.6). Catalysed by prenylcysteine oxidase / farnesylcysteine lyase: 117211066.

Modules complete in this genome:
- C10-C20 isoprenoid biosynthesis, non-plant eukaryotes (M00367)
- C5 isoprenoid biosynthesis, mevalonate pathway (M00095)
